DNA replication in Aquamicrobium lusatiense

Class: Genetic information processing. Proteins placed by automatic annotation (unreviewed entries).

Member: ribonucleoside-diphosphate reductase (EC 1.17.4.1). Genes: HNR59_001350 (A0A7W9S172), HNR59_001349 (A0A7W9VTP9)
  a 2'-deoxyribonucleoside 5'-diphosphate + [thioredoxin]-disulfide + H2O = a ribonucleoside 5'-diphosphate + [thioredoxin]-dithiol [RHEA:23252]
